Type II secretion/Type IV pili in Thermosulfurimonas marina SU872

Genome GCF_012317585.1 (Thermodesulfobacteriota); 14 of 27 orthologous groups present.

- GspD, Type II/type III secretion systems/type IV pilus secretin GspD/PulD/PilQ/YscC/InvG/EscC/HrcC,GspD/ SctC family (COG1450): FVE67_RS00830 (WP_168718783.1, 454 aa)
- GspE, Type II secretion system/type IV pilus assembly ATPase GspE/PulE/PilB (COG2804): FVE67_RS00860 (WP_168718789.1, 546 aa), FVE67_RS07915 (WP_168720066.1, 768 aa)
- GspF, Type II secretion system/type IV pilus membrane platform protein GspF/PulF/PilC (COG1459): FVE67_RS00855 (WP_168718788.1, 401 aa), FVE67_RS08920 (WP_168720242.1, 401 aa)
- GspL, Type II secretion system/type IV pilus alignment protein GspL/PulL/PilM (COG4972): FVE67_RS01625 (WP_168718935.1, 347 aa)
- GspM, Type II secretion system/type IV pilus alignment protein GspM/PulM/PilN (COG3166): FVE67_RS01620 (WP_168718934.1, 178 aa)
- GspO, Type II secretion system/type IV prepilin peptidase GspO/PulO/PilD (COG1989): FVE67_RS03170 (WP_168719210.1, 257 aa)
- GspO, Type II secretion system/type IV prepilin peptidase GspO/PulO/PilD (COG2165): FVE67_RS01800 (WP_168718966.1, 215 aa), FVE67_RS03870 (WP_168719337.1, 303 aa), FVE67_RS06785 (WP_168719864.1, 137 aa)
- ComE, Type II secretion system/DNA uptake membrane channel ComE/HofQ (COG4796): FVE67_RS01605 (WP_168718931.1, 599 aa)
- PilO, Type II secretion system/type IV pilus alignment protein PilO (COG3167): FVE67_RS01615 (WP_168718933.1, 220 aa)
- PilE, Type IV pilus minor pilin/pseudopilin PilE (COG4968): FVE67_RS06790 (WP_168719865.1, 153 aa)
- PilF, Type IV pilus assembly pilotin PilF, contains TPR repeats (COG3063): FVE67_RS00825 (WP_168718782.1, 133 aa), FVE67_RS03250 (WP_168719226.1, 258 aa)
- PilT, Type IV pilus retraction ATPase PilT/PilU (COG2805): FVE67_RS00355 (WP_168718695.1, 395 aa), FVE67_RS00360 (WP_168718696.1, 363 aa)
- PilW, Type IV pilus minor pilin/pseudopilin PilW (COG4966): FVE67_RS01920 (WP_168718990.1, 349 aa)
- PilY1, Type IV pilus tip-associated adhesin PilY1 (COG3419): FVE67_RS01905 (WP_210534630.1, 1228 aa)
Not found in this genome: EpsS (COG6003), FimT (COG4970), GspC (COG3031), GspN (COG6001), GspS (COG6002), PulJ (COG4795), FimV (COG3170), PilA (COG4969), PilJ (COG6004), PilV (COG4967), PilX (COG4726), PilX2 (COG6006), PilY2 (COG6005)
